Protein homeostasis > autophagy > nucleation complexes > auxiliary ATG6-stability component TRAF1
Anthoceros agrestis, MapMan bin assignment (PLAZA 5.0)

Identifier: 19.3.2.3
Parent bin: Protein homeostasis > autophagy > nucleation complexes

Genes assigned to this bin (1):
- AagrBONN_evm.TU.Sc2ySwM_117.1220
